BAZ1B
Organism: Homo sapiens

Predicted complexes listed under this subunit:
1. MYO1C, ESR1, POLR1B, BAZ1B [CFinder, Compleat]